DTDP-L-rhamnose biosynthesis in Xanthomonas populi

Class: Carbohydrate biosynthesis. Proteins placed by automatic annotation (unreviewed entries).

Member: dTDP-4-dehydrorhamnose 3,5-epimerase (EC 5.1.3.13). Genes: rfbC (XpopCFBP1817_04590, A0A2S7EXC6)
  dTDP-4-dehydro-6-deoxy-alpha-D-glucose = dTDP-4-dehydro-beta-L-rhamnose [RHEA:16969]
Member: dTDP-4-dehydrorhamnose reductase (EC 1.1.1.133). Genes: rfbD (XpopCFBP1817_04585, A0A2S7EXF4)
  dTDP-beta-L-rhamnose + NADP(+) = dTDP-4-dehydro-beta-L-rhamnose + NADPH + H(+) [RHEA:21796]
